Glycolysis / Gluconeogenesis - Mesorhizobium jarvisii
KEGG pathway mjr00010
Organism: Mesorhizobium jarvisii (Prokaryotes > Bacteria > Alphaproteobacteria > Mesorhizobium)
Projected from a reference pathway through KEGG orthologs, so not all of it need apply to this organism.
Class: Metabolism > Carbohydrate metabolism

[Glycolysis (Embden-Meyerhof pathway), glucose => pyruvate (module M00001, complete in this genome)]
(1) alpha-D-Glucose => alpha-D-Glucose 6-phosphate. ATP + alpha-D-Glucose <=> ADP + alpha-D-Glucose 6-phosphate (R01786, EC 2.7.1.2). Catalysed by glucokinase: EB229_03845; glucokinase: EB229_30030. Alternatively: Polyphosphate + alpha-D-Glucose <=> Polyphosphate + alpha-D-Glucose 6-phosphate (R02189, EC 2.7.1.63). Catalysed by polyphosphate glucokinase: EB229_05555.
(2) alpha-D-Glucose 6-phosphate <=> D-Fructose 6-phosphate (R13199, EC 5.3.1.9). Catalysed by glucose-6-phosphate isomerase: EB229_00610.
(3) D-Fructose 6-phosphate => D-Fructose 1,6-bisphosphate. ATP + D-Fructose 6-phosphate <=> ADP + D-Fructose 1,6-bisphosphate (R00756, EC 2.7.1.11). Catalysed by ATP-dependent phosphofructokinase / diphosphate-dependent phosphofructokinase: EB229_02305.
(4) D-Fructose 1,6-bisphosphate <=> Glycerone phosphate + D-Glyceraldehyde 3-phosphate (R01068, EC 4.1.2.13). Catalysed by fructose-bisphosphate aldolase, class I: EB229_07190; fructose-bisphosphate aldolase, class II: EB229_29830; fructose-bisphosphate aldolase, class I: EB229_30085.
(5) Glycerone phosphate <=> D-Glyceraldehyde 3-phosphate. D-Glyceraldehyde 3-phosphate <=> Glycerone phosphate (R01015, EC 5.3.1.1). Catalysed by triosephosphate isomerase (TIM): EB229_22585.
(6) D-Glyceraldehyde 3-phosphate <=> 3-Phospho-D-glyceroyl phosphate. D-Glyceraldehyde 3-phosphate + Orthophosphate + NAD+ <=> 3-Phospho-D-glyceroyl phosphate + NADH + H+ (R01061, EC 1.2.1.12). Catalysed by glyceraldehyde 3-phosphate dehydrogenase (phosphorylating): gap (EB229_07210).
(7) 3-Phospho-D-glyceroyl phosphate <=> 3-Phospho-D-glycerate. ATP + 3-Phospho-D-glycerate <=> ADP + 3-Phospho-D-glyceroyl phosphate (R01512, EC 2.7.2.3). Catalysed by phosphoglycerate kinase: pgk (EB229_07200).
(8) 3-Phospho-D-glycerate <=> 2-Phospho-D-glycerate. 2-Phospho-D-glycerate <=> 3-Phospho-D-glycerate (R01518, EC 5.4.2.11). Catalysed by 2,3-bisphosphoglycerate-dependent phosphoglycerate mutase: EB229_03830.
(9) 2-Phospho-D-glycerate <=> Phosphoenolpyruvate. 2-Phospho-D-glycerate <=> Phosphoenolpyruvate + H2O (R00658, EC 4.2.1.11). Catalysed by enolase 1/2/3: EB229_23335.
(10) Phosphoenolpyruvate => Pyruvate. ATP + Pyruvate <=> ADP + Phosphoenolpyruvate (R00200, EC 2.7.1.40). Catalysed by pyruvate kinase: pyk (EB229_06900).

[Gluconeogenesis, oxaloacetate => fructose-6P (module M00003, complete in this genome)]
(1) Oxaloacetate => Phosphoenolpyruvate. ATP + Oxaloacetate <=> ADP + Phosphoenolpyruvate + CO2 (R00341, EC 4.1.1.49). Catalysed by phosphoenolpyruvate carboxykinase (ATP): EB229_02000.
(2) Phosphoenolpyruvate <=> 2-Phospho-D-glycerate. Reaction R00658 (EB229_23335), as in step 9 of module M00001.
(3) 2-Phospho-D-glycerate <=> 3-Phospho-D-glycerate. Reaction R01518 (EB229_03830), as in step 8 of module M00001.
(4) 3-Phospho-D-glycerate <=> 3-Phospho-D-glyceroyl phosphate. Reaction R01512 (pgk), as in step 7 of module M00001.
(5) 3-Phospho-D-glyceroyl phosphate <=> D-Glyceraldehyde 3-phosphate. Reaction R01061 (gap), as in step 6 of module M00001.
(6) D-Glyceraldehyde 3-phosphate <=> Glycerone phosphate. Reaction R01015 (EB229_22585), as in step 5 of module M00001.
(7) Glycerone phosphate + D-Glyceraldehyde 3-phosphate <=> D-Fructose 1,6-bisphosphate. Reaction R01068 (EB229_07190, EB229_29830, EB229_30085), as in step 4 of module M00001.
(8) D-Fructose 1,6-bisphosphate => D-Fructose 6-phosphate. D-Fructose 1,6-bisphosphate + H2O <=> D-Fructose 6-phosphate + Orthophosphate (R00762, EC 3.1.3.11). Catalysed by fructose-1,6-bisphosphatase II / sedoheptulose-1,7-bisphosphatase: glpX (EB229_21045).

[Pyruvate oxidation, pyruvate => acetyl-CoA (module M00307, complete in this genome)]
(1) Pyruvate + Thiamin diphosphate => 2-(alpha-Hydroxyethyl)thiamine diphosphate. Pyruvate + Thiamin diphosphate <=> 2-(alpha-Hydroxyethyl)thiamine diphosphate + CO2 (R00014, EC 1.2.4.1). Catalysed by pyruvate dehydrogenase E1 component subunit alpha: pdhA (EB229_23325); pyruvate dehydrogenase E1 component subunit beta: EB229_23320; pyruvate dehydrogenase E1 component: EB229_34570.
(2) 2-(alpha-Hydroxyethyl)thiamine diphosphate + Enzyme N6-(lipoyl)lysine <=> [Dihydrolipoyllysine-residue acetyltransferase] S-acetyldihydrolipoyllysine + Thiamin diphosphate (R03270, EC 1.2.4.1). Catalysed by pyruvate dehydrogenase E1 component subunit alpha: pdhA; pyruvate dehydrogenase E1 component subunit beta: EB229_23320; pyruvate dehydrogenase E1 component: EB229_34570.
(3) [Dihydrolipoyllysine-residue acetyltransferase] S-acetyldihydrolipoyllysine <=> Acetyl-CoA + Enzyme N6-(dihydrolipoyl)lysine. Acetyl-CoA + Enzyme N6-(dihydrolipoyl)lysine <=> CoA + [Dihydrolipoyllysine-residue acetyltransferase] S-acetyldihydrolipoyllysine (R02569, EC 2.3.1.12). Catalysed by pyruvate dehydrogenase E2 component (dihydrolipoyllysine-residue acetyltransferase): EB229_07670, EB229_23315.
  Alternative to steps 1-3: Pyruvate => Acetyl-CoA. Pyruvate + CoA + NAD+ <=> Acetyl-CoA + CO2 + NADH + H+ (R00209, EC 1.2.1.104). Catalysed by pyruvate dehydrogenase E1 component subunit alpha: pdhA; pyruvate dehydrogenase E1 component subunit beta: EB229_23320; pyruvate dehydrogenase E1 component: EB229_34570; dihydrolipoyl dehydrogenase: lpdA (EB229_04570), EB229_05230, lpdA (EB229_23300); pyruvate dehydrogenase E2 component (dihydrolipoyllysine-residue acetyltransferase): EB229_07670, EB229_23315.
(4) Enzyme N6-(dihydrolipoyl)lysine <=> Enzyme N6-(lipoyl)lysine. Enzyme N6-(dihydrolipoyl)lysine + NAD+ <=> Enzyme N6-(lipoyl)lysine + NADH + H+ (R07618, EC 1.8.1.4). Catalysed by dihydrolipoyl dehydrogenase: lpdA, EB229_05230.

[Further reactions]
  alpha-D-Glucose <=> beta-D-Glucose (R01602, EC 5.1.3.3). Catalysed by aldose 1-epimerase: EB229_02620, EB229_20240, EB229_29495, EB229_30240.
  beta-D-Glucose => beta-D-Glucose 6-phosphate. ATP + beta-D-Glucose <=> ADP + beta-D-Glucose 6-phosphate (R01600, EC 2.7.1.2). Catalysed by glucokinase: EB229_03845; glucokinase: EB229_30030.
  beta-D-Glucose => beta-D-Glucose 6-phosphate. Polyphosphate + beta-D-Glucose <=> Polyphosphate + beta-D-Glucose 6-phosphate (R02187, EC 2.7.1.63). Catalysed by polyphosphate glucokinase: EB229_05555.
  alpha-D-Glucose 6-phosphate <=> beta-D-Glucose 6-phosphate (R02739, EC 5.3.1.9). Catalysed by glucose-6-phosphate isomerase: EB229_00610.
  alpha-D-Glucose 6-phosphate <=> beta-D-Fructose 6-phosphate (R02740, EC 5.3.1.9). Catalysed by glucose-6-phosphate isomerase: EB229_00610.
  D-Fructose 6-phosphate <=> D-Fructose 1,6-bisphosphate. Diphosphate + D-Fructose 6-phosphate <=> Orthophosphate + D-Fructose 1,6-bisphosphate (R00764, EC 2.7.1.90). Catalysed by ATP-dependent phosphofructokinase / diphosphate-dependent phosphofructokinase: EB229_02305.
  Pyruvate <=> Phosphoenolpyruvate. ATP + Pyruvate + Orthophosphate <=> AMP + Phosphoenolpyruvate + Diphosphate (R00206, EC 2.7.9.1). Catalysed by pyruvate, orthophosphate dikinase: EB229_28560.
  Acetate => Acetyl-CoA. ATP + Acetate + CoA <=> AMP + Diphosphate + Acetyl-CoA (R00235, EC 6.2.1.1). Catalysed by acetyl-CoA synthetase: acs (EB229_06000), EB229_16985.
  Acetaldehyde <=> Acetate. Acetaldehyde + NAD+ + H2O <=> Acetate + NADH + H+ (R00710, EC 1.2.1.3). Catalysed by aldehyde dehydrogenase (NAD+): EB229_03485, EB229_13425, EB229_15770, EB229_16160, EB229_32895.
  Acetaldehyde <=> Acetate. Acetaldehyde + NADP+ + H2O <=> Acetate + NADPH + H+ (R00711, EC 1.2.1.-). Catalysed by aldehyde dehydrogenase: EB229_13925.
  Ethanol <=> Acetaldehyde. Ethanol + NAD+ <=> Acetaldehyde + NADH + H+ (R00754, EC 1.1.1.1). Catalysed by alcohol dehydrogenase: EB229_20355; S-(hydroxymethyl)glutathione dehydrogenase / alcohol dehydrogenase: EB229_21275; alcohol dehydrogenase, propanol-preferring: EB229_15330, EB229_20355, EB229_35025.
  D-Glucose 1-phosphate <=> alpha-D-Glucose 6-phosphate (R00959, EC 5.4.2.2). Catalysed by phosphoglucomutase: EB229_28335.

[Modules complete in this genome]
  Glycolysis, core module involving three-carbon compounds (M00002)
  Gluconeogenesis, oxaloacetate => fructose-6P (M00003)
  Glycolysis (Embden-Meyerhof pathway), glucose => pyruvate (M00001)
  Pyruvate oxidation, pyruvate => acetyl-CoA (M00307)
